Selenocompound metabolism - Parus major (Great Tit)
KEGG pathway pmaj00450
Organism: Parus major (Great Tit) (Eukaryotes > Animals > Birds > Passeriformes)
Genes are placed on KEGG's reference pathway by orthology. The organism may not use every step.
Class: Metabolism > Metabolism of other amino acids

## Reactions
L-Selenocysteine => L-Alanine + Hydrogen selenide. L-Selenocysteine + Reduced acceptor <=> Hydrogen selenide + L-Alanine + Acceptor (R03599, EC 4.4.1.16). Catalysed by selenocysteine lyase: SCLY (107208909).
Hydrogen selenide => Selenophosphoric acid. ATP + Hydrogen selenide + H2O <=> AMP + Selenophosphoric acid + Orthophosphate (R03595, EC 2.7.9.3). Catalysed by selenide, water dikinase: SEPHS2 (107198884), SEPHS1 (107204945).
O-Phosphoseryl-tRNA(Sec) + Selenophosphoric acid => L-Selenocysteinyl-tRNA(Sec). O-Phosphoseryl-tRNA(Sec) + Selenophosphoric acid + H2O <=> L-Selenocysteinyl-tRNA(Sec) + 2 Orthophosphate (R08224, EC 2.9.1.2). Catalysed by O-phospho-L-seryl-tRNASec:L-selenocysteinyl-tRNA synthase: SEPSECS (107202971).
Selenate => Adenylyl selenate. ATP + Selenate <=> Diphosphate + Adenylyl selenate (R04929, EC 2.7.7.4). Catalysed by 3'-phosphoadenosine 5'-phosphosulfate synthase: PAPSS1 (107203349), PAPSS2 (107207094).
Se-Methyl-L-selenocysteine => Methaneselenol. Se-Methyl-L-selenocysteine + H2O <=> Pyruvate + Ammonia + Methaneselenol (R09366, EC 4.4.1.1, 4.4.1.13). Catalysed by kynurenine---oxoglutarate transaminase / cysteine-S-conjugate beta-lyase / glutamine---phenylpyruvate transaminase: KYAT3 (107207980), KYAT1 (107212063); cystathionine gamma-lyase: CTH (107207894), 107207896.
Se-Methyl-L-selenocysteine => Methylselenopyruvate. Se-Methyl-L-selenocysteine + 4-Methylthio-2-oxobutanoic acid <=> Methylselenopyruvate + L-Methionine (R09373, EC 2.6.1.-). Catalysed by kynurenine---oxoglutarate transaminase / cysteine-S-conjugate beta-lyase / glutamine---phenylpyruvate transaminase: KYAT3, KYAT1.
L-Selenocystathionine => Selenohomocysteine. L-Selenocystathionine + H2O <=> Selenohomocysteine + Ammonia + Pyruvate (R04941, EC 4.4.1.13). Catalysed by kynurenine---oxoglutarate transaminase / cysteine-S-conjugate beta-lyase / glutamine---phenylpyruvate transaminase: KYAT3, KYAT1.
Selenohomocysteine => L-Selenomethionine. Selenohomocysteine + 5-Methyltetrahydropteroyltri-L-glutamate <=> L-Selenomethionine + Tetrahydropteroyltri-L-glutamate (R09365, EC 2.1.1.13). Catalysed by 5-methyltetrahydrofolate--homocysteine methyltransferase: MTR (107202159).
L-Selenomethionine => Methaneselenol. L-Selenomethionine + H2O <=> Methaneselenol + Ammonia + 2-Oxobutanoate (R04770, EC 4.4.1.1). Catalysed by cystathionine gamma-lyase: CTH, 107207896.
L-Selenomethionine => Selenomethionyl-tRNA(Met). ATP + L-Selenomethionine + tRNA(Met) <=> AMP + Diphosphate + Selenomethionyl-tRNA(Met) (R04773, EC 6.1.1.10). Catalysed by methionyl-tRNA synthetase: MARS1 (107199032), MARS2 (107203653).
Selenite => Hydrogen selenide. Hydrogen selenide + 3 NADP+ + 3 H2O <=> Selenite + 3 NADPH + 5 H+ (R03596, EC 1.8.1.9). Catalysed by thioredoxin reductase (NADPH): TXNRD1 (107204727), TXNRD3 (107210426), TXNRD2 (107211545).
L-Seryl-tRNA(Sec) => O-Phosphoseryl-tRNA(Sec). L-Seryl-tRNA(Sec) + ATP <=> O-Phosphoseryl-tRNA(Sec) + ADP (R08223, EC 2.7.1.164). Catalysed by O-phosphoseryl-tRNA(Sec) kinase: PSTK (107206823).
Methylselenic acid => Methaneselenol. 2 NADPH + 2 H+ + Methylselenic acid <=> 2 NADP+ + 2 H2O + Methaneselenol (R09372, EC 1.8.1.9). Catalysed by thioredoxin reductase (NADPH): TXNRD1, TXNRD3, TXNRD2.

## Compounds on the reference map, across all species
Protein; L-Alanine; Hydrogen selenide; Dimethyl selenide; Selenophosphoric acid; L-Selenomethionine; Selenomethionyl-tRNA(Met); Selenite; Adenylyl selenate; L-Selenocysteine; Se-Methyl-L-selenocysteine; Se-Methylselenomethionine; gamma-Glutamyl-Se-methylselenocysteine; Selenate; Selenohomocysteine; L-Selenocystathionine; Methaneselenol; L-Seryl-tRNA(Sec); L-Selenocysteinyl-tRNA(Sec); O-Phosphoseryl-tRNA(Sec); Selenodiglutathione; Glutathioselenol; Trimethylselenonium; 1-Methylseleno-N-acetyl-D-galactosamine; Methylselenic acid; Methylselenopyruvate; Methylselenocysteine Se-oxide
